Phospholipid biosynthesis in Proteiniborus MB09-C3

Genome GCF_030263895.1 (Clostridia); 5 of 8 orthologous groups present.

- PlsC, 1-acyl-sn-glycerol-3-phosphate acyltransferase (COG0204; EC 2.3.1.51): QO263_RS12395 (WP_285621932.1, 200 aa)
  a 1-acyl-sn-glycero-3-phosphate + an acyl-CoA = a 1,2-diacyl-sn-glycero-3-phosphate + CoA
- CdsA, CDP-diglyceride synthetase (COG0575; EC 2.7.7.41): QO263_RS12095 (WP_285621764.1, 257 aa)
  a 1,2-diacyl-sn-glycero-3-phosphate + CTP + H(+) = a CDP-1,2-diacyl-sn-glycerol + diphosphate
- Cls, Phosphatidylserine/phosphatidylglycerophosphate/cardiolipin synthase (COG1502; EC 2.7.8.8): QO263_RS02615 (WP_285626115.1, 481 aa)
  a CDP-1,2-diacyl-sn-glycerol + L-serine = a 1,2-diacyl-sn-glycero-3-phospho-L-serine + CMP + H(+)
- PgsA, Phosphatidylglycerophosphate synthase (COG0558; EC 2.7.8.5): QO263_RS12220 (WP_285621837.1, 181 aa), QO263_RS15310 (WP_285623209.1, 181 aa)
  a CDP-1,2-diacyl-sn-glycerol + sn-glycerol 3-phosphate = a 1,2-diacyl-sn-glycero-3-phospho-(1'-sn-glycero-3'-phosphate) + CMP + H(+)
- PgpB, Membrane-associated phospholipid phosphatase (COG0671; EC 3.1.3.27): QO263_RS05960 (WP_285627598.1, 216 aa), QO263_RS16045 (WP_285623557.1, 183 aa)
  a 1,2-diacyl-sn-glycero-3-phospho-(1'-sn-glycero-3'-phosphate) + H2O = a 1,2-diacyl-sn-glycero-3-phospho-(1'-sn-glycerol) + phosphate
Not found in this genome: PlsB (COG2937), Psd (COG0688), PgpA (COG1267)
